Pathway: Amino sugar and nucleotide sugar metabolism - Brevundimonas diminuta
KEGG pathway bdm00520
Organism: Brevundimonas diminuta (Prokaryotes > Bacteria > Alphaproteobacteria > Brevundimonas)
The steps and any description are KEGG's general ones. This genome's genes are matched to them by orthology.
Class: Metabolism > Glycan biosynthesis and metabolism

[UDP-MurNAc biosynthesis, Fru-6P => UDP-MurNAc (module M00995, complete in this genome)]
Step 1: D-Fructose 6-phosphate => D-Glucosamine 6-phosphate. L-Glutamine + D-Fructose 6-phosphate <=> L-Glutamate + D-Glucosamine 6-phosphate (R00768, EC 2.6.1.16). Catalysed by glutamine---fructose-6-phosphate transaminase (isomerizing): glmS (EQG53_03245).
Step 2: D-Glucosamine 6-phosphate <=> alpha-D-Glucosamine 1-phosphate. alpha-D-Glucosamine 1-phosphate <=> D-Glucosamine 6-phosphate (R02060, EC 5.4.2.10). Catalysed by phosphoglucosamine mutase: EQG53_03240.
Step 3: alpha-D-Glucosamine 1-phosphate => N-Acetyl-alpha-D-glucosamine 1-phosphate. Acetyl-CoA + alpha-D-Glucosamine 1-phosphate <=> CoA + N-Acetyl-alpha-D-glucosamine 1-phosphate (R05332, EC 2.3.1.157). Catalysed by bifunctional UDP-N-acetylglucosamine pyrophosphorylase / glucosamine-1-phosphate N-acetyltransferase: glmU (EQG53_10950).
Step 4: N-Acetyl-alpha-D-glucosamine 1-phosphate => UDP-N-acetyl-alpha-D-glucosamine. UTP + N-Acetyl-alpha-D-glucosamine 1-phosphate <=> Diphosphate + UDP-N-acetyl-alpha-D-glucosamine (R00416, EC 2.7.7.23). Catalysed by bifunctional UDP-N-acetylglucosamine pyrophosphorylase / glucosamine-1-phosphate N-acetyltransferase: glmU.
Step 5: UDP-N-acetyl-alpha-D-glucosamine => UDP-N-acetyl-3-(1-carboxyvinyl)-D-glucosamine. Phosphoenolpyruvate + UDP-N-acetyl-alpha-D-glucosamine <=> UDP-N-acetyl-3-(1-carboxyvinyl)-D-glucosamine + Orthophosphate (R00660, EC 2.5.1.7). Catalysed by UDP-N-acetylglucosamine 1-carboxyvinyltransferase: murA (EQG53_08900).
Step 6: UDP-N-acetyl-3-(1-carboxyvinyl)-D-glucosamine => UDP-N-acetylmuramate. UDP-N-acetylmuramate + NAD+ <=> UDP-N-acetyl-3-(1-carboxyvinyl)-D-glucosamine + NADH + H+ (R03191, EC 1.3.1.98). Catalysed by UDP-N-acetylmuramate dehydrogenase: murB (EQG53_07880). Alternatively: UDP-N-acetylmuramate + NADP+ <=> UDP-N-acetyl-3-(1-carboxyvinyl)-D-glucosamine + NADPH + H+ (R03192, EC 1.3.1.98). Catalysed by UDP-N-acetylmuramate dehydrogenase: murB.

[UDP-Glc biosynthesis, Glc => UDP-Glc (module M00549, complete in this genome)]
Step 1: alpha-D-Glucose => alpha-D-Glucose 6-phosphate. ATP + alpha-D-Glucose <=> ADP + alpha-D-Glucose 6-phosphate (R01786, EC 2.7.1.2). Catalysed by glucokinase: glk (EQG53_00765).
Step 2: alpha-D-Glucose 6-phosphate <=> D-Glucose 1-phosphate. D-Glucose 1-phosphate <=> alpha-D-Glucose 6-phosphate (R00959, EC 5.4.2.2). Catalysed by phosphomannomutase / phosphoglucomutase: EQG53_03225.
Step 3: D-Glucose 1-phosphate <=> UDP-glucose. UTP + D-Glucose 1-phosphate <=> Diphosphate + UDP-glucose (R00289, EC 2.7.7.9). Catalysed by UTP--glucose-1-phosphate uridylyltransferase: galU (EQG53_03250).

[GDP-Man biosynthesis, Fru-6P => GDP-Man (module M01000, complete in this genome)]
Step 1: D-Fructose 6-phosphate <=> D-Mannose 6-phosphate. D-Mannose 6-phosphate <=> D-Fructose 6-phosphate (R00772, EC 5.3.1.8). Catalysed by mannose-1-phosphate guanylyltransferase / mannose-6-phosphate isomerase: EQG53_06370.
Step 2: D-Mannose 6-phosphate <=> D-Mannose 1-phosphate (R01818, EC 5.4.2.8). Catalysed by phosphomannomutase / phosphoglucomutase: EQG53_03225.
Step 3: D-Mannose 1-phosphate <=> GDP-mannose. GTP + D-Mannose 1-phosphate <=> Diphosphate + GDP-mannose (R00885, EC 2.7.7.13). Catalysed by mannose-1-phosphate guanylyltransferase / mannose-6-phosphate isomerase: EQG53_06370.

[UDP-GlcA/GalA biosynthesis, UDP-Glc => UDP-GlcA => UDP-GalA (module M00999, complete in this genome)]
Step 1: UDP-glucose => UDP-glucuronate. UDP-glucose + H2O + 2 NAD+ <=> UDP-glucuronate + 2 NADH + 2 H+ (R00286, EC 1.1.1.22). Catalysed by UDPglucose 6-dehydrogenase: EQG53_06380.
Step 2: UDP-glucuronate <=> UDP-D-galacturonate (R01385, EC 5.1.3.6). Catalysed by UDP-glucuronate 4-epimerase: EQG53_04785.

[UDP-MurNAc biosynthesis, anhMurNAc => UDP-MurNAc (module M00996, partly present)]
Step 1: 1,6-Anhydro-N-acetyl-beta-muramate => N-Acetylmuramic acid 6-phosphate. ATP + 1,6-Anhydro-N-acetyl-beta-muramate + H2O <=> ADP + N-Acetylmuramic acid 6-phosphate (R12755, EC 2.7.1.170). Catalysed by anhydro-N-acetylmuramic acid kinase: EQG53_11490.
Step 2: N-Acetylmuramic acid 6-phosphate => N-Acetylmuramate. Reaction R11785. No gene is listed for this step.
Step 3: N-Acetylmuramate => N-Acetylmuramic acid alpha-1-phosphate. N-Acetylmuramate + ATP <=> N-Acetylmuramic acid alpha-1-phosphate + ADP (R11024, EC 2.7.1.221). Catalysed by N-acetylmuramate 1-kinase: EQG53_03015.
Step 4: N-Acetylmuramic acid alpha-1-phosphate => UDP-N-acetylmuramate. N-Acetylmuramic acid alpha-1-phosphate + UTP <=> UDP-N-acetylmuramate + Diphosphate (R11025, EC 2.7.7.99). Catalysed by N-acetyl-alpha-D-muramate 1-phosphate uridylyltransferase: EQG53_03020.

[Further reactions]
UDP-glucuronate => UDP-D-xylose. UDP-glucuronate <=> UDP-D-xylose + CO2 (R01384, EC 4.1.1.35). Catalysed by UDP-glucuronate decarboxylase: EQG53_13810.
N-Acetyl-D-glucosamine => N-Acetyl-alpha-D-glucosamine 1-phosphate. N-Acetyl-D-glucosamine + ATP <=> N-Acetyl-alpha-D-glucosamine 1-phosphate + ADP (R08968, EC 2.7.1.162, 2.7.1.-). Catalysed by N-acetylmuramate 1-kinase: EQG53_03015.
Chitobiose => N-Acetyl-D-glucosamine. Chitobiose + H2O <=> 2 N-Acetyl-D-glucosamine (R00022, EC 3.2.1.52). Catalysed by beta-N-acetylhexosaminidase: EQG53_07075.
alpha-D-Glucose 6-phosphate <=> beta-D-Fructose 6-phosphate (R02740, EC 5.3.1.9). Catalysed by glucose-6-phosphate isomerase: EQG53_03595.
alpha-D-Glucose 6-phosphate <=> D-Fructose 6-phosphate (R13199, EC 5.3.1.9). Catalysed by glucose-6-phosphate isomerase: EQG53_03595.
UDP-glucose => UDP-6-sulfoquinovose. UDP-glucose + Sulfite <=> UDP-6-sulfoquinovose + H2O (R05775, EC 3.13.1.1). Catalysed by UDP-sulfoquinovose synthase: EQG53_03255.
D-Mannose => D-Mannose 6-phosphate. Protein N(pi)-phospho-L-histidine + D-Mannose <=> Protein histidine + D-Mannose 6-phosphate (R02630, EC 2.7.1.191). Catalysed by mannose PTS system EIIA component: EQG53_05125.
D-Fructose => D-Fructose 6-phosphate. ATP + D-Fructose <=> ADP + D-Fructose 6-phosphate (R00760, EC 2.7.1.4). Catalysed by fructokinase: EQG53_16735.

[Other genes on the map]
gmd (EQG53_06290): GDP-mannose 4,6-dehydratase [K01711; EC 4.2.1.47]
EQG53_06295: NAD-dependent epimerase/dehydratase family protein [K15856; EC 1.1.1.281]

[Modules complete in this genome]
UDP-Glc biosynthesis, Glc => UDP-Glc (M00549)
UDP-GlcNAc biosynthesis, prokaryotes, Fru-6P => UDP-GlcNAc (M00909)
UDP-MurNAc biosynthesis, Fru-6P => UDP-MurNAc (M00995)
UDP-GlcA/GalA biosynthesis, UDP-Glc => UDP-GlcA => UDP-GalA (M00999)
GDP-Man biosynthesis, Fru-6P => GDP-Man (M01000)
